Organism: Mus musculus (translated from human by orthology)
Evidence: text mining, prediction, high-throughput screens or automatic expansion of pathway diagrams; not curated as such by hand

Text-mined or predicted regulation:
- Gata3 (Trans-acting T-cell-specific transcription factor GATA-3) induces transcription of [this gene product] [ExTRI, PAZAR, DoRothEA confidence D; PMID 23220102]
- Litaf (Lipopolysaccharide-induced tumor necrosis factor-alpha factor homolog) induces transcription of [this gene product] [ExTRI; PMID 12490567]
- Nkx2-5 (Homeobox protein Nkx-2.5) induces transcription of [this gene product] [ExTRI; PMID 23093675]
- Nr2c2 (Nuclear receptor subfamily 2 group C member 2) induces transcription of [this gene product] [ExTRI; PMID 23460641]
- Six1 (Homeobox protein SIX1) induces transcription of [this gene product] [GEREDB; PMID 12874121]
- Sp1 induces transcription of [this gene product] [ExTRI, GEREDB; PMID 20861353]
- Tbx1 induces transcription of [this gene product] [GEREDB; PMID 15385444]
- Tbx4 (T-box transcription factor TBX4) induces transcription of [this gene product] [ExTRI; PMID 21515253]
- Transcription factors without a cited paper, each regulates transcription of [this gene product]: Ctcf, Egr1, Esr1, Foxa1, Stat1, Tfap2c [PAZAR, DoRothEA confidence D]

Target: Fgf10
Identifier: O35565
Protein name: Fibroblast growth factor 10